EMBL GEMs Kozakia baliensis DSM 14400: Transport, Outer Membrane Porin
Organism: Kozakia baliensis DSM 14400
84 reactions and 7 genes.
The model file names no subsystems; reactions are grouped by the subsystem or pathway that their identifiers have in BiGG, VMH, KEGG or MetaCyc, so a group may be only a fragment of its pathway.

- D-Glycerate 2-phosphate [extracellular space] <=> D-Glycerate 2-phosphate [periplasm]. D Glycerate 2 phosphate transport via diffusion extracellular to periplasm, encoded by WP_029605485.1.
- 3-Hydroxypropanoate [extracellular space] <=> 3-Hydroxypropanoate [periplasm]. 3-hydroxypropionate transport via diffusion (extracellular to periplasm), no gene assigned.
- L-alanine-D-glutamate-meso-2,6-diaminoheptanedioate [extracellular space] <=> L-alanine-D-glutamate-meso-2,6-diaminoheptanedioate [periplasm]. LalaDgluMdap (tripeptide) transport via diffusion (extracellular to periplasm), no gene assigned.
- 3-Phospho-D-glycerate [extracellular space] <=> 3-Phospho-D-glycerate [periplasm]. 3 Phospho D glycerate transport via diffusion extracellular to periplasm, encoded by WP_029605485.1.
- L-alanine-D-glutamate-meso-2,6-diaminoheptanedioate-D-alanine [extracellular space] <=> L-alanine-D-glutamate-meso-2,6-diaminoheptanedioate-D-alanine [periplasm]. LalaDgluMdapDala (pentapeptide) transport via diffusion (extracellular to periplasm), no gene assigned.
- Cis-Aconitate [extracellular space] <=> Cis-Aconitate [periplasm]. Cisaconitat transport via diffusion extracellular to periplasm, encoded by WP_029605485.1.
- Acetate [extracellular space] <=> Acetate [periplasm]. Acetate transport via diffusion (extracellular to periplasm), encoded by WP_029604304.1.
- N-Acetyl-D-glucosamine(anhydrous)N-Acetylmuramic acid [extracellular space] <=> N-Acetyl-D-glucosamine(anhydrous)N-Acetylmuramic acid [periplasm]. GlcNAc-anhMurNAc transport via diffusion (extracellular to periplasm), no gene assigned.
- Arsenite [extracellular space] <=> Arsenite [periplasm]. Arsenite transport via diffusion (extracellular to periplasm), no gene assigned.
- Butanesulfonate [extracellular space] <=> Butanesulfonate [periplasm]. Butanesulfonate transport via diffusion (extracellular to periplasm), encoded by WP_029604304.1.
- Butyrate (n-C4:0) [extracellular space] <=> Butyrate (n-C4:0) [periplasm]. Butyrate transport via diffusion (extracellular to periplasm), encoded by WP_029604304.1.
- Calcium [extracellular space] <=> Calcium [periplasm]. Calcium (Ca+2) transport via diffusion (extracellular to periplasm) (EC 3.6.3.8), encoded by WP_029604304.1.
- Cadmium [extracellular space] <=> Cadmium [periplasm]. Cadmium (Cd+2) transport via diffusion (extracellular to periplasm), encoded by WP_029604304.1.
- Citrate [extracellular space] <=> Citrate [periplasm]. Citrate transport via diffusion (extracellular to periplasm), no gene assigned.
- Cellobiose [extracellular space] <=> Cellobiose [periplasm]. Cellobiose transport transport via diffusion extracellular to periplasm, encoded by WP_029605485.1 or WP_070403086.1.
- Cellobiose [periplasm] => Cellobiose [cytosol]. Cellobiose transport via permease, no gene assigned.
- Chloride [extracellular space] <=> Chloride [periplasm]. Chloride (Cl-1) transport via diffusion (extracellular to periplasm), encoded by WP_029604304.1.
- CO2 [extracellular space] <=> CO2 [periplasm]. CO2 transport via diffusion (extracellular to periplasm), encoded by WP_029604304.1.
- Co2+ [extracellular space] <=> Co2+ [periplasm]. Cobalt (Co+2) transport via diffusion (extracellular to periplasm), encoded by WP_029604304.1.
- Cu2+ [extracellular space] <=> Cu2+ [periplasm]. Copper (Cu+2) transport via diffusion (extracellular to periplasm), encoded by WP_029604304.1.
- Cu+ [extracellular space] <=> Cu+ [periplasm]. Copper (Cu+1) transport via diffusion (extracellular to periplasm), encoded by WP_029604304.1.
- D-Alanine [extracellular space] <=> D-Alanine [periplasm]. D-Alanine transport via diffusion (extracellular to periplasm), no gene assigned.
- D Arabinose [extracellular space] <=> D Arabinose [periplasm]. D-arabinose transport via diffusion (extracellular to periplasm), encoded by WP_029605485.1 or WP_070403086.1.
- D-Lactate [extracellular space] <=> D-Lactate [periplasm]. D-lactate transport via diffusion (extracellular to periplasm), no gene assigned.
- Deoxyribose [extracellular space] <=> Deoxyribose [periplasm]. Deoxyribose transport via diffusion extracellular to periplasm, encoded by WP_029605485.1.
- Ethanolamine [extracellular space] <=> Ethanolamine [periplasm]. Ethanolamine transport via diffusion (extracellular), no gene assigned.
- Ethanesulfonate [extracellular space] <=> Ethanesulfonate [periplasm]. Ethanesulfonate transport via diffusion (extracellular to periplasm), encoded by WP_029604304.1.
- Ethanol [extracellular space] <=> Ethanol [periplasm]. Ethanol transport via diffusion (extracellular to periplasm), encoded by WP_029604304.1.
- Fe2+ [extracellular space] <=> Fe2+ [periplasm]. Iron (II) transport via diffusion (extracellular to periplasm), encoded by WP_029604304.1.
- Fe3+ [extracellular space] <=> Fe3+ [periplasm]. Iron (III) transport via diffusion (extracellular to periplasm), encoded by WP_029604304.1.
- Formamide [extracellular space] <=> Formamide [periplasm]. Formamide transport via diffusion extracellular to periplasm, encoded by WP_029605485.1.
- Formate [extracellular space] <=> Formate [periplasm]. Formate transport via diffusion (extracellular to periplasm), encoded by WP_029604304.1.
- L-Fucose [extracellular space] <=> L-Fucose [periplasm]. L-fucose transport via diffusion (extracellular to periplasm), no gene assigned.
- Fumarate [extracellular space] <=> Fumarate [periplasm]. Fumarate transport via diffusion (extracellular to periplasm), no gene assigned.
- Glycerophosphoglycerol [extracellular space] <=> Glycerophosphoglycerol [periplasm]. Glycerophoglycerol transport via diffusion (extracellular to periplasm), no gene assigned.
- Beta D-Galactose [extracellular space] <=> Beta D-Galactose [periplasm]. Beta D-galactose transport via diffusion (extracellular to periplasm), no gene assigned.
- D-Galacturonate [extracellular space] <=> D-Galacturonate [periplasm]. D-galacturonate transport via diffusion (extracellular to periplasm), encoded by WP_029604304.1.
- D-Glucose [extracellular space] <=> D-Glucose [periplasm]. Glucose transport via diffusion (extracellular to periplasm), encoded by WP_070403105.1 or WP_070403778.1.
- D-Glucuronate [extracellular space] <=> D-Glucuronate [periplasm]. D-glucuronat transport via diffusion (extracellular to periplasm), encoded by WP_029604304.1.
- L-Glutamine [extracellular space] <=> L-Glutamine [periplasm]. L-glutamine transport via diffusion (extracellular to periplasm), no gene assigned.
- Glycolate [extracellular space] <=> Glycolate [periplasm]. Glycolate transport via diffusion (extracellular to periplasm), no gene assigned.
- Glycerol [extracellular space] <=> Glycerol [periplasm]. Glycerol transport via diffusion (extracellular to periplasm), encoded by WP_029604304.1 or WP_070403105.1 or WP_070403778.1.
- H2O [extracellular space] <=> H2O [periplasm]. H2O transport via diffusion (extracellular to periplasm), encoded by WP_029604304.1 or WP_070402085.1 or WP_083278550.1 (can also be spontaneous).
- H2 [extracellular space] <=> H2 [periplasm]. Hydrogen transport via diffusion (extracellular to periplasm), encoded by WP_029604304.1.
- H+ [extracellular space] <=> H+ [periplasm]. Proton transport via diffusion (extracellular to periplasm), encoded by WP_029604304.1.
- Hypoxanthine [extracellular space] <=> Hypoxanthine [periplasm]. Hypoxanthine transport via diffusion (extracellular to periplasm), encoded by WP_029604304.1.
- Isocitrate [extracellular space] <=> Isocitrate [periplasm]. Citrate transport via diffusion extracellular to periplasm, encoded by WP_029605485.1.
- L-Isoleucine [extracellular space] <=> L-Isoleucine [periplasm]. L-isoleucine transport via diffusion (extracellular to periplasm), encoded by WP_029604304.1.
- Isethionic acid [extracellular space] <=> Isethionic acid [periplasm]. Isethionate transport via diffusion (extracellular to periplasm), encoded by WP_029604304.1.
- Potassium [extracellular space] <=> Potassium [periplasm]. Potassium transport via diffusion (extracellular to periplasm), encoded by WP_029604304.1.
- L-Leucine [extracellular space] <=> L-Leucine [periplasm]. L-leucine transport via diffusion (extracellular to periplasm), encoded by WP_029604304.1.
- L-Lactate [extracellular space] <=> L-Lactate [periplasm]. L-lactate transport via diffusion (extracellular to periplasm), no gene assigned.
- L-Lysine [extracellular space] <=> L-Lysine [periplasm]. L-lysine transport via diffusion (extracellular to periplasm), encoded by WP_029604304.1.
- Melibiose [extracellular space] <=> Melibiose [periplasm]. Melibiose transport via diffusion (extracellular to periplasm), no gene assigned.
- Methanol [extracellular space] <=> Methanol [periplasm]. Methanol transport via diffusion (extracellular to periplasm), encoded by WP_029604304.1.
- Magnesium [extracellular space] <=> Magnesium [periplasm]. Magnesium (Mg+2) transport via diffusion (extracellular to periplasm), encoded by WP_029604304.1.
- Mn2+ [extracellular space] <=> Mn2+ [periplasm]. Manganese (Mn+2) transport via diffusion (extracellular to periplasm), encoded by WP_029604304.1.
- Methanesulfonate [extracellular space] <=> Methanesulfonate [periplasm]. Methanesulfonate transport via diffusion (extracellular to periplasm), encoded by WP_029604304.1.
- Sodium [extracellular space] <=> Sodium [periplasm]. Sodium transport via diffusion (extracellular to periplasm), encoded by WP_029604304.1.
- Ammonium [extracellular space] <=> Ammonium [periplasm]. Ammonia transport via diffusion (extracellular to periplasm), encoded by WP_029604304.1 (can also be spontaneous).
- Nickel [extracellular space] <=> Nickel [periplasm]. Nickel transport via diffusion (extracellular to periplasm), encoded by WP_029604304.1.
- Nitrite [extracellular space] <=> Nitrite [periplasm]. Nitrite transport via diffusion (extracellular to periplasm), encoded by WP_029604304.1.
- Nitrate [extracellular space] <=> Nitrate [periplasm]. Nitrate transport via diffusion (extracellular to periplasm), encoded by WP_029604304.1.
- Oxaloacetate [extracellular space] <=> Oxaloacetate [periplasm]. Oxaloacetate transport via diffusion extracellular to periplasm (EC 5.3.2.2), encoded by WP_029605485.1.
- L-Phenylalanine [extracellular space] <=> L-Phenylalanine [periplasm]. L-phenylalanine transport via diffusion (extracellular to periplasm), no gene assigned.
- Phosphate [extracellular space] <=> Phosphate [periplasm]. Phosphate transport via diffusion (extracellular to periplasm), encoded by WP_029604304.1.
- Propionate (n-C3:0) [extracellular space] <=> Propionate (n-C3:0) [periplasm]. Propionate transport via diffusion, encoded by WP_029604304.1.
- Putrescine [extracellular space] <=> Putrescine [periplasm]. Putrescine transport via diffusion (extracellular to periplasm), no gene assigned.
- Pyridoxamine [extracellular space] <=> Pyridoxamine [periplasm]. Pyridoxamine transport via diffusion (extracellular), no gene assigned.
- Pyruvate [extracellular space] <=> Pyruvate [periplasm]. Pyruvate transport via diffusion (extracellular to periplasm), encoded by WP_029604304.1.
- Quinate [extracellular space] <=> Quinate [periplasm]. Quinate transport via diffusion (extracellular to periplasm), no gene assigned.
- Raffinose [extracellular space] <=> Raffinose [periplasm]. Raffinose transport transport via diffusion extracellular to periplasm, encoded by WP_029605485.1 or WP_070403086.1.
- D-Ribose [extracellular space] <=> D-Ribose [periplasm]. Ribose transport via diffusion (extracellular to periplasm), no gene assigned.
- Shikimate [extracellular space] <=> Shikimate [periplasm]. Shikimate transport via diffusion (extracellular to periplasm), no gene assigned.
- Sulfate [extracellular space] <=> Sulfate [periplasm]. Sulfate transport via diffusion (extracellular to periplasm), encoded by WP_029604304.1.
- Sulfoacetate [extracellular space] <=> Sulfoacetate [periplasm]. Sulfoaceate transport via diffusion (extracellular to periplasm), encoded by WP_029604304.1.
- Taurine [extracellular space] <=> Taurine [periplasm]. Taurine transport via diffusion (extracellular to periplasm), encoded by WP_029604304.1.
- Tetrathionate [extracellular space] <=> Tetrathionate [periplasm]. Tetrathionate transport via diffusion extracellular to periplasm, encoded by WP_029605485.1.
- Trehalose [extracellular space] <=> Trehalose [periplasm]. Trehalose transport via diffusion (extracellular to periplasm), no gene assigned.
- Thiosulfate [extracellular space] <=> Thiosulfate [periplasm]. Thiosulfate transport via diffusion (extracellular to periplasm), encoded by WP_029604304.1.
- L-Tyrosine [extracellular space] <=> L-Tyrosine [periplasm]. L-tyrosine transport via diffusion (extracellular to periplasm), no gene assigned.
- D-Xylose [extracellular space] <=> D-Xylose [periplasm]. D-xylose transport via diffusion (extracellular to periplasm), no gene assigned.
- L-Xylulose [extracellular space] <=> L-Xylulose [periplasm]. L-xylulose transport via diffusion (extracellular to periplasm), no gene assigned.
- Zinc [extracellular space] <=> Zinc [periplasm]. Zinc (Zn+2) transport via diffusion (extracellular to periplasm), encoded by WP_029604304.1.